Spermidine biosynthesis in Silvimonas terrae

Class: Amine and polyamine biosynthesis. Proteins placed by automatic annotation (unreviewed entries).

Sub-pathway: spermidine from putrescine
Step 1 of 1: spermidine synthase (EC 2.5.1.16). Genes: speE (HNQ50_003011, A0A840RIJ1)
  S-adenosyl 3-(methylsulfanyl)propylamine + putrescine = S-methyl-5'-thioadenosine + spermidine + H(+) [RHEA:12721]
